Organism: Solanum tuberosum
Source: MapMan bin assignment (Mercator4 v7, UniTato)

ETF electron transfer flavoprotein heterodimer (2):
Soltu.DM.12G021950 Soltu.DM.09G026480

2 (1):
Soltu.DM.12G016060

MapMan bin: Amino acid metabolism > amino acid degradation > branched-chain amino acids > acyl-CoA dehydrogenase oxidation
Identifier: 4.6.7.8
Parent bin: Amino acid metabolism > amino acid degradation > branched-chain amino acids
Child terms with annotated genes: Amino acid metabolism > amino acid degradation > branched-chain amino acids > acyl-CoA dehydrogenase oxidation > ETF electron transfer flavoprotein heterodimer (2); 4 > 6 > 7 > 8 > 2 (1)
